Glycine, serine and threonine metabolism in unclassified Oscillibacter (metagenomic species pangenome msp_1378)
Subsystem of Gut microbiome atlas model msp_1378, a genome-scale metabolic model of unclassified Oscillibacter (metagenomic species pangenome msp_1378). It holds 20 reactions.
The model file names no subsystems; reactions are grouped by the subsystem or pathway that their identifiers have in BiGG, VMH, KEGG or MetaCyc, so a group may be only a fragment of its pathway.

1. D-serine ammonia-lyase (rxn00166), EC 4.3.1.18
   D-Serine → NH3 + Pyruvate  (cytosol)

2. Succinyl-CoA:glycine C-succinyl-transferase(decarboxylating) (rxn00274), EC 2.3.1.29, 2.3.1.37
   CoA + L-2-Amino-acetoacetate → Acetyl-CoA + Glycine  (cytosol)

3. S-Adenosyl-L-methionine:glycine methyltransferase (rxn00270), EC 2.1.1.20, 2.1.1.156
   S-Adenosyl-L-methionine + Glycine → S-Adenosyl-homocysteine + H+ + Sarcosine  (cytosol)

4. Glycine:2-oxoglutarate aminotransferase (rxn00275), EC 2.6.1.4
   2-Oxoglutarate + Glycine ⇌ L-Glutamate + Glyoxalate  (cytosol)

5. L-2,4-diaminobutyrate:2-oxoglutarate 4-aminotransferase (rxn04786), EC 2.6.1.76
   L-Glutamate + L-Aspartate4-semialdehyde ⇌ 2-Oxoglutarate + L-2,4-Diaminobutyrate  (cytosol)

6. L-2,4-diaminobutanoate carboxy-lyase (rxn07465), EC 4.1.1.86
   H+ + L-2,4-Diaminobutyrate → CO2 + 1,3-Propanediamine  (cytosol)

7. L-Threonine acetaldehyde-lyase (rxn00541), EC 4.1.2.5
   Glycine + Acetaldehyde → L-Threonine  (cytosol)

8. 5,10-Methylenetetrahydrofolate:glycine hydroxymethyltransferase (rxn00692), EC 2.1.2.1
   H2O + Glycine + 5-10-Methylenetetrahydrofolate ⇌ L-Serine + Tetrahydrofolate  (cytosol)

9. L-serine ammonia-lyase (rxn00165), EC 4.2.1.13, 4.3.1.15, 4.3.1.17, 4.3.1.19
   L-Serine → NH3 + Pyruvate  (cytosol)

10. S-aminomethyldihydrolipoylprotein:(6S)-tetrahydrofolate (rxn06600), EC 2.1.2.10
   Tetrahydrofolate + S-Aminomethyldihydrolipoylprotein ⇌ NH3 + 5-10-Methylenetetrahydrofolate + Dihydrolipolprotein  (cytosol)

11. dihydrolipoylprotein:NAD+ oxidoreductase (rxn06493), EC 1.8.1.4
   NAD + Dihydrolipolprotein ⇌ NADH + H+ + Lipoylprotein  (cytosol)

12. glycine:lipoylprotein oxidoreductase (decarboxylating and (rxn06377), EC 1.4.4.2
   Glycine + H+ + Lipoylprotein → CO2 + S-Aminomethyldihydrolipoylprotein  (cytosol)

13. ATP:L-aspartate 4-phosphotransferase (rxn00337), EC 2.7.2.4
   ATP + L-Aspartate + H+ ⇌ ADP + 4-Phospho-L-aspartate  (cytosol)

14. L-Aspartate-4-semialdehyde:NADP+ oxidoreductase (phosphorylating) (rxn01643), EC 1.2.1.11
   NADP + Phosphate + L-Aspartate4-semialdehyde ⇌ NADPH + 4-Phospho-L-aspartate  (cytosol)

15. L-Cystathionine Lysteine-lyase (deaminating) (rxn00742), EC 4.4.1.1
   H2O + Cystathionine ⇌ NH3 + L-Cysteine + 2-Oxobutyrate  (cytosol)

16. D-Glycerate:NADP+ 2-oxidoreductase (rxn01011), EC 1.1.1.26, 1.1.1.29, 1.1.1.81
   NADH + H+ + Hydroxypyruvate → NAD + Glycerate  (cytosol)

17. D-Glycerate:NADP+ 2-oxidoreductase (rxn01013), EC 1.1.1.79, 1.1.1.81
   NADPH + H+ + Hydroxypyruvate → NADP + Glycerate  (cytosol)

18. O-Phospho-L-homoserine phospho-lyase (adding water) (rxn01069), EC 4.2.3.1, 4.2.99.2
   H2O + O-Phospho-L-homoserine → Phosphate + H+ + L-Threonine  (cytosol)

19. 3-Phospho-D-glycerate:NAD+ 2-oxidoreductase (rxn01101), EC 1.1.1.95
   NADH + H+ + 3-Phosphonooxypyruvate → NAD + 3-Phosphoglycerate  (cytosol)

20. L-Allothreonine acetaldehyde-lyase (rxn04142), EC 4.1.2.5
   L-Allothreonine → Glycine + Acetaldehyde  (cytosol)